succinate to plastoquinol oxidase in Minicystis rosea
Subsystem of Minicystis-rosea (paromita98/RECONSTRUCTION-OF-GENOME-SCALE-METABOLIC-MODEL), a genome-scale metabolic model of Minicystis rosea. It holds 6 reactions and 2 genes.

1. fumarate reductase, EC 1.3.5.1
   Fumarate + Menaquinol 8 -> Succinate + Menaquinone 8  (cytosol)
   Genes: NZ_CP016211_1_10595290_10594667 or NZ_CP016211_1_7375714_7374044

2. fumarate reductase complex (i.e. FRD, involved in anaerobic respiration, repressed in aerobic respiration), EC 1.3.5.1
   Succinate + Ubiquinone-8 -> Fumarate + Ubiquinol-8  (cytosol)
   Genes: NZ_CP016211_1_10595290_10594667 or NZ_CP016211_1_7375714_7374044

3. fumarate reductase, EC 1.3.5.1
   Fumarate + 2-Demethylmenaquinol 8 -> Succinate + 2-Demethylmenaquinone 8  (cytosol)
   Genes: NZ_CP016211_1_10595290_10594667 or NZ_CP016211_1_7375714_7374044

4. Succinic dehydrogenase, EC 1.3.5.1
   Succinate + Ubiquinone-6 -> Fumarate + Ubiquinol-6  (cytosol)
   Genes: NZ_CP016211_1_10595290_10594667 or NZ_CP016211_1_7375714_7374044

5. succinate dehydrogenase (menaquinol 7:0 proton), EC 1.3.5.1
   Fumarate [cytosol] + mql7 [extracellular space] <-> Succinate [cytosol] + Menaquinone 7 [extracellular space]
   Genes: NZ_CP016211_1_10595290_10594667 or NZ_CP016211_1_7375714_7374044

6. succinate dehydrogenase (methylmenaquinol 7: 0proton), EC 1.3.5.1
   Fumarate [cytosol] + methymenaquinol 7 [extracellular space] -> Succinate [cytosol] + methylmenaquinone 7 [extracellular space]
   Genes: NZ_CP016211_1_10595290_10594667 or NZ_CP016211_1_7375714_7374044

Genes: NZ_CP016211_1_10595290_10594667, NZ_CP016211_1_7375714_7374044